Glutathione metabolism in Muntiacus reevesi

Class: Sulfur metabolism. Proteins placed by automatic annotation (unreviewed entries).

Member: gamma-glutamyltransferase (EC 2.3.2.2); glutathione gamma-glutamate hydrolase (EC 3.4.19.13). Genes: FD755_018231 (A0A5N3XAX7)
  an N-terminal (5-L-glutamyl)-[peptide] + an alpha-amino acid = 5-L-glutamyl amino acid + an N-terminal L-alpha-aminoacyl-[peptide] [RHEA:23904]
  glutathione + H2O = L-cysteinylglycine + L-glutamate [RHEA:28807]
  an S-substituted glutathione + H2O = an S-substituted L-cysteinylglycine + L-glutamate [RHEA:59468]
Member: gamma-glutamyltransferase (EC 2.3.2.2); glutathione gamma-glutamate hydrolase (EC 3.4.19.13); leukotriene-C4 hydrolase (EC 3.4.19.14). Genes: FD755_018232 (A0A5N3X7U8)
  an N-terminal (5-L-glutamyl)-[peptide] + an alpha-amino acid = 5-L-glutamyl amino acid + an N-terminal L-alpha-aminoacyl-[peptide] [RHEA:23904]
  an S-substituted glutathione + H2O = an S-substituted L-cysteinylglycine + L-glutamate [RHEA:59468]
  glutathione + H2O = L-cysteinylglycine + L-glutamate [RHEA:28807]
  leukotriene C4 + H2O = leukotriene D4 + L-glutamate [RHEA:31563]
  S-[(2E,6E,10E)-geranylgeranyl]-L-glutathione + H2O = S-[(2E,6E,10E)-geranylgeranyl]-L-cysteinylglycine + L-glutamate [RHEA:65120]
Member: glutathione gamma-glutamate hydrolase (EC 3.4.19.13); gamma-glutamyltransferase (EC 2.3.2.2). Genes: FD755_004110 (A0A5J5MUD4)
  glutathione + H2O = L-cysteinylglycine + L-glutamate [RHEA:28807]
  an S-substituted glutathione + H2O = an S-substituted L-cysteinylglycine + L-glutamate [RHEA:59468]
  an N-terminal (5-L-glutamyl)-[peptide] + an alpha-amino acid = 5-L-glutamyl amino acid + an N-terminal L-alpha-aminoacyl-[peptide] [RHEA:23904]
